Dimethylallyl diphosphate biosynthesis in Roseospirillum parvum

Class: Isoprenoid biosynthesis. Proteins placed by automatic annotation (unreviewed entries).

Sub-pathway: dimethylallyl diphosphate from (2E)-4-hydroxy-3-methylbutenyl diphosphate
Step 1 of 1: 4-hydroxy-3-methylbut-2-enyl diphosphate reductase (EC 1.17.7.4). Genes: ispH (SAMN05421742_11434, A0A1G8FJ20)
  dimethylallyl diphosphate + 2 oxidized [2Fe-2S]-[ferredoxin] + H2O = (2E)-4-hydroxy-3-methylbut-2-enyl diphosphate + 2 reduced [2Fe-2S]-[ferredoxin] + 2 H(+) [RHEA:24825]
  isopentenyl diphosphate + 2 oxidized [2Fe-2S]-[ferredoxin] + H2O = (2E)-4-hydroxy-3-methylbut-2-enyl diphosphate + 2 reduced [2Fe-2S]-[ferredoxin] + 2 H(+) [RHEA:24488]
